Prephenate biosynthesis in Kingella denitrificans ATCC 33394

Class: Metabolic intermediate biosynthesis. Proteins placed by automatic annotation (unreviewed entries).

Sub-pathway: prephenate from chorismate
Step 1 of 1: chorismate mutase (EC 5.4.99.5); prephenate dehydratase (EC 4.2.1.51). Genes: pheA (HMPREF9098_0803, F0EY43)
  chorismate = prephenate [RHEA:13897]
  prephenate + H(+) = 3-phenylpyruvate + CO2 + H2O [RHEA:21648]
